Organism: Neolamprologus brichardi. Proteins placed by automatic annotation (unreviewed entries).

Sub-pathway: zymosterol from lanosterol
Step 5 of 6: 3beta-hydroxysteroid 3-dehydrogenase (EC 1.1.1.270); 3beta-(or 20alpha)-hydroxysteroid dehydrogenase (EC 1.1.1.210); 17beta-estradiol 17-dehydrogenase (EC 1.1.1.62). Genes: HSD17B7 (A0A3Q4GK68)
  a 3beta-hydroxysteroid + NADP(+) = a 3-oxosteroid + NADPH + H(+) [RHEA:34787]
  3-dehydro-4alpha-methylzymosterol + NADPH + H(+) = 4alpha-methylzymosterol + NADP(+) [RHEA:36379]
  4alpha-methyl-5alpha-cholest-7-en-3beta-ol + NADP(+) = 4alpha-methyl-5alpha-cholest-7-en-3-one + NADPH + H(+) [RHEA:18409]
  4alpha-methyl-5alpha-cholest-8-en-3-one + NADPH + H(+) = 4alpha-methyl-5alpha-cholest-8-en-3beta-ol + NADP(+) [RHEA:46832]
  5alpha-androstane-3beta,17beta-diol + NADP(+) = 17beta-hydroxy-5alpha-androstan-3-one + NADPH + H(+) [RHEA:16297]
  zymosterone + NADPH + H(+) = zymosterol + NADP(+) [RHEA:33459]
  17beta-estradiol + NADP(+) = estrone + NADPH + H(+) [RHEA:24616]
  5alpha-cholest-8-en-3-one + NADPH + H(+) = 5alpha-cholest-8-en-3beta-ol + NADP(+) [RHEA:46852]

Pathway: zymosterol biosynthesis (steroid biosynthesis) in Neolamprologus brichardi.
